Organism: Listeria monocytogenes 10403S
Source: 10403s_RastCyc 1.0.2.1
This pathway was predicted computationally in this organism.

Reaction steps:
1. D-allose + ATP => H+ + D-allose-6-phosphate + ADP (EC 2.7.1.55)
   no enzyme is linked to this step in the database
2. D-allose-6-phosphate => D-allulose-6-phosphate (EC 5.3.1)
   enzyme: D-allose-6-phosphate isomerase (EC 5.3.1.-), encoded by LMRG_00424
3. D-allulose-6-phosphate => D-fructose 6-phosphate (EC 5.1.3)
   enzyme: allulose-6-phosphate 3-epimerase, encoded by LMRG_00423; evidence: computational, PMID 15189570

Genes (2): LMRG_00424, LMRG_00423

The pathway described above is: D-allose degradation

Identifier: PWY0-44
Synonyms: D-allose catabolism
Pathway class: Sugars Degradation
Linked pathways: D-fructose 6-phosphate -> glycolysis I
Evidence: computational
